Organism: Mesotoga prima MesG1.Ag.4.2, genome GCF_000147715.2 (Thermotogota); 3 of 3 orthologous groups of one pathway present.

- ThrB, Homoserine kinase (COG0083; EC 2.7.1.39): THEBA_RS00905 (WP_006490371.1, 282 aa), THEBA_RS00945 (WP_014730072.1, 282 aa)
  L-homoserine + ATP = O-phospho-L-homoserine + ADP + H(+)
- SrkA, Homoserine kinase (COG2334; EC 2.7.1.39): THEBA_RS13255 (WP_257212120.1, 318 aa)
  L-homoserine + ATP = O-phospho-L-homoserine + ADP + H(+)
- ThrC, Threonine synthase (COG0498; EC 4.2.3.1): THEBA_RS00900 (WP_014730066.1, 348 aa), THEBA_RS00940 (WP_014730071.1, 348 aa), THEBA_RS03285 (WP_148269978.1, 326 aa), THEBA_RS04760 (WP_014730664.1, 418 aa), THEBA_RS10340 (WP_014731485.1, 391 aa)
  O-phospho-L-homoserine + H2O = L-threonine + phosphate

Pathway or system: Threonine biosynthesis.
